Carbamoyl phosphate degradation in Agathobacter rectalis ATCC 33656

Class: Metabolic intermediate metabolism. Proteins placed by automatic annotation (unreviewed entries).

Sub-pathway: CO(2) and NH(3) from carbamoyl phosphate
Step 1 of 1: carbamate kinase (EC 2.7.2.2). Genes: EUBREC_2604 (C4ZGC9)
  hydrogencarbonate + NH4(+) + ATP = carbamoyl phosphate + ADP + H2O + H(+) [RHEA:10152]
